Pathway: Lipoic acid metabolism - Bacillus altitudinis
KEGG pathway balt00785
Organism: Bacillus altitudinis (Prokaryotes > Bacteria > Bacilli > Bacillus)
Genes are placed on KEGG's reference pathway by orthology. The organism may not use every step.
Class: Metabolism > Metabolism of cofactors and vitamins

Pyruvate oxidation, pyruvate => acetyl-CoA (module M00307, complete in this genome):
(1) Pyruvate + Thiamin diphosphate => 2-(alpha-Hydroxyethyl)thiamine diphosphate. Pyruvate + Thiamin diphosphate <=> 2-(alpha-Hydroxyethyl)thiamine diphosphate + CO2 (R00014, EC 1.2.4.1). Catalysed by pyruvate dehydrogenase E1 component subunit alpha: pdhA (CFN77_07425); pyruvate dehydrogenase E1 component subunit beta: CFN77_07430.
(2) 2-(alpha-Hydroxyethyl)thiamine diphosphate + Enzyme N6-(lipoyl)lysine <=> [Dihydrolipoyllysine-residue acetyltransferase] S-acetyldihydrolipoyllysine + Thiamin diphosphate (R03270, EC 1.2.4.1). Catalysed by pyruvate dehydrogenase E1 component subunit alpha: pdhA; pyruvate dehydrogenase E1 component subunit beta: CFN77_07430.
(3) [Dihydrolipoyllysine-residue acetyltransferase] S-acetyldihydrolipoyllysine => Acetyl-CoA + Enzyme N6-(dihydrolipoyl)lysine. Acetyl-CoA + Enzyme N6-(dihydrolipoyl)lysine <=> CoA + [Dihydrolipoyllysine-residue acetyltransferase] S-acetyldihydrolipoyllysine (R02569, EC 2.3.1.12). Catalysed by pyruvate dehydrogenase E2 component (dihydrolipoyllysine-residue acetyltransferase): CFN77_02675, CFN77_06560, CFN77_07435.
* Alternative to steps 1-3: Pyruvate => Acetyl-CoA. Pyruvate + CoA + NAD+ <=> Acetyl-CoA + CO2 + NADH + H+ (R00209, EC 1.2.1.104). Catalysed by pyruvate dehydrogenase E1 component subunit alpha: pdhA; pyruvate dehydrogenase E1 component subunit beta: CFN77_07430; dihydrolipoyl dehydrogenase: lpdA (CFN77_02680), lpdA (CFN77_06565), lpdA (CFN77_07440), lpdA (CFN77_11490); pyruvate dehydrogenase E2 component (dihydrolipoyllysine-residue acetyltransferase): CFN77_02675, CFN77_06560, CFN77_07435.
(4) Enzyme N6-(dihydrolipoyl)lysine <=> Enzyme N6-(lipoyl)lysine. Enzyme N6-(dihydrolipoyl)lysine + NAD+ <=> Enzyme N6-(lipoyl)lysine + NADH + H+ (R07618, EC 1.8.1.4). Catalysed by dihydrolipoyl dehydrogenase: lpdA.

Glycine cleavage system (module M00621, complete in this genome):
(1) Glycine + Lipoylprotein <=> [Protein]-S8-aminomethyldihydrolipoyllysine + CO2 (R03425, EC 1.4.4.2). Catalysed by glycine cleavage system P protein (glycine dehydrogenase) subunit 1: CFN77_11705; glycine cleavage system P protein (glycine dehydrogenase) subunit 2: CFN77_11700.
(2) [Protein]-S8-aminomethyldihydrolipoyllysine + Tetrahydrofolate <=> Dihydrolipoylprotein + 5,10-Methylenetetrahydrofolate + Ammonia (R04125, EC 2.1.2.10). Catalysed by glycine cleavage system T protein (aminomethyltransferase): gcvT (CFN77_11710).
(3) Dihydrolipoylprotein <=> Lipoylprotein. Dihydrolipoylprotein + NAD+ <=> Lipoylprotein + NADH + H+ (R03815, EC 1.8.1.4). Catalysed by dihydrolipoyl dehydrogenase: lpdA.
(4) From the substrate of step 2: Glycine + Tetrahydrofolate => Ammonia + 5,10-Methylenetetrahydrofolate. Glycine + Tetrahydrofolate + NAD+ <=> 5,10-Methylenetetrahydrofolate + Ammonia + CO2 + NADH + H+ (R01221, EC 1.4.1.27). Catalysed by glycine cleavage system P protein (glycine dehydrogenase) subunit 1: CFN77_11705; glycine cleavage system P protein (glycine dehydrogenase) subunit 2: CFN77_11700; dihydrolipoyl dehydrogenase: lpdA; glycine cleavage system T protein (aminomethyltransferase): gcvT; glycine cleavage system H protein: CFN77_15775.

Lipoic acid biosynthesis, animals and bacteria, octanoyl-ACP => dihydrolipoyl-H => dihydrolipoyl-E2 (module M00883, complete in this genome):
(1) Octanoyl-[acp] => [Glycine cleavage system H]-N6-octanoyl-L-lysine. Octanoyl-[acp] + Glycine cleavage system H <=> [Glycine cleavage system H]-N6-octanoyl-L-lysine + Acyl-carrier protein (R12428, EC 2.3.1.181). Catalysed by lipoyl(octanoyl) transferase: CFN77_11690.
(2) [Glycine cleavage system H]-N6-octanoyl-L-lysine => Dihydrolipoylprotein. [Glycine cleavage system H]-N6-octanoyl-L-lysine + [Fe-S] cluster scaffold protein carrying a [4Fe-4S]2+ cluster + 2 S-Adenosyl-L-methionine + 2 Reduced [2Fe-2S] ferredoxin + 8 H+ <=> Dihydrolipoylprotein + [Fe-S] cluster scaffold protein + 2 Hydrogen sulfide + 4 Fe2+ + 2 L-Methionine + 2 5'-Deoxyadenosine + 2 Oxidized [2Fe-2S] ferredoxin (R12424, EC 2.8.1.8). Catalysed by lipoyl synthase: lipA (CFN77_15560).
(3) Dihydrolipoylprotein => Enzyme N6-(dihydrolipoyl)lysine. Dihydrolipoylprotein + Lipoyl-carrier protein E2 <=> Glycine cleavage system H + Enzyme N6-(dihydrolipoyl)lysine (R12432, EC 2.3.1.204). Catalysed by lipoyl-[GcvH]:protein N-lipoyltransferase: CFN77_18010.

Further reactions:
* [Lipoyl-carrier protein E2]-N6-octanoyl-L-lysine => Enzyme N6-(dihydrolipoyl)lysine. [Lipoyl-carrier protein E2]-N6-octanoyl-L-lysine + [Fe-S] cluster scaffold protein carrying a [4Fe-4S]2+ cluster + 2 S-Adenosyl-L-methionine + 2 Reduced [2Fe-2S] ferredoxin + 8 H+ <=> Enzyme N6-(dihydrolipoyl)lysine + [Fe-S] cluster scaffold protein + 2 Hydrogen sulfide + 4 Fe2+ + 2 L-Methionine + 2 5'-Deoxyadenosine + 2 Oxidized [2Fe-2S] ferredoxin (R12423, EC 2.8.1.8). Catalysed by lipoyl synthase: lipA.
* Links Enzyme N6-(dihydrolipoyl)lysine + 2-Methylpropanoyl-CoA and [Dihydrolipoyllysine-residue (2-methylpropanoyl)transferase] S-(2-methylpropanoyl)dihydrolipoyllysine. 2-Methylpropanoyl-CoA + Enzyme N6-(dihydrolipoyl)lysine <=> CoA + [Dihydrolipoyllysine-residue (2-methylpropanoyl)transferase] S-(2-methylpropanoyl)dihydrolipoyllysine (R02662, EC 2.3.1.168). Catalysed by 2-oxoisovalerate dehydrogenase E2 component (dihydrolipoyl transacylase): CFN77_11475.
* Links Enzyme N6-(dihydrolipoyl)lysine + (S)-2-Methylbutanoyl-CoA and [Dihydrolipoyllysine-residue (2-methylpropanoyl)transferase] S-(2-methylbutanoyl)dihydrolipoyllysine. (S)-2-Methylbutanoyl-CoA + Enzyme N6-(dihydrolipoyl)lysine <=> CoA + [Dihydrolipoyllysine-residue (2-methylpropanoyl)transferase] S-(2-methylbutanoyl)dihydrolipoyllysine (R03174, EC 2.3.1.168). Catalysed by 2-oxoisovalerate dehydrogenase E2 component (dihydrolipoyl transacylase): CFN77_11475.
* Links Enzyme N6-(dihydrolipoyl)lysine + 3-Methylbutanoyl-CoA and [Dihydrolipoyllysine-residue (2-methylpropanoyl)transferase] S-(3-methylbutanoyl)dihydrolipoyllysine. 3-Methylbutanoyl-CoA + Enzyme N6-(dihydrolipoyl)lysine <=> CoA + [Dihydrolipoyllysine-residue (2-methylpropanoyl)transferase] S-(3-methylbutanoyl)dihydrolipoyllysine (R04097, EC 2.3.1.168). Catalysed by 2-oxoisovalerate dehydrogenase E2 component (dihydrolipoyl transacylase): CFN77_11475.
* 2-Oxoglutarate + Thiamin diphosphate => 3-Carboxy-1-hydroxypropyl-ThPP. 2-Oxoglutarate + Thiamin diphosphate <=> 3-Carboxy-1-hydroxypropyl-ThPP + CO2 (R00621, EC 1.2.4.2). Catalysed by 2-oxoglutarate dehydrogenase E1 component: sucA (CFN77_10050).
* 3-Carboxy-1-hydroxypropyl-ThPP + Enzyme N6-(lipoyl)lysine <=> [Dihydrolipoyllysine-residue succinyltransferase] S-succinyldihydrolipoyllysine + Thiamin diphosphate (R03316, EC 1.2.4.2). Catalysed by 2-oxoglutarate dehydrogenase E1 component: sucA.
* Links Thiamin diphosphate + 3-Methyl-2-oxobutanoic acid and 2-Methyl-1-hydroxypropyl-ThPP. 3-Methyl-2-oxobutanoic acid + Thiamin diphosphate <=> 2-Methyl-1-hydroxypropyl-ThPP + CO2 (R07599, EC 1.2.4.4). Catalysed by 2-oxoisovalerate dehydrogenase E1 component subunit alpha: CFN77_11485; 2-oxoisovalerate dehydrogenase E1 component subunit beta: CFN77_11480.
* Links 2-Methyl-1-hydroxypropyl-ThPP + Enzyme N6-(lipoyl)lysine and Thiamin diphosphate + [Dihydrolipoyllysine-residue (2-methylpropanoyl)transferase] S-(2-methylpropanoyl)dihydrolipoyllysine. 2-Methyl-1-hydroxypropyl-ThPP + Enzyme N6-(lipoyl)lysine <=> [Dihydrolipoyllysine-residue (2-methylpropanoyl)transferase] S-(2-methylpropanoyl)dihydrolipoyllysine + Thiamin diphosphate (R07600, EC 1.2.4.4). Catalysed by 2-oxoisovalerate dehydrogenase E1 component subunit alpha: CFN77_11485; 2-oxoisovalerate dehydrogenase E1 component subunit beta: CFN77_11480.
* Links Thiamin diphosphate + 4-Methyl-2-oxopentanoate and 3-Methyl-1-hydroxybutyl-ThPP. 4-Methyl-2-oxopentanoate + Thiamin diphosphate <=> 3-Methyl-1-hydroxybutyl-ThPP + CO2 (R07601, EC 1.2.4.4). Catalysed by 2-oxoisovalerate dehydrogenase E1 component subunit alpha: CFN77_11485; 2-oxoisovalerate dehydrogenase E1 component subunit beta: CFN77_11480.
* Links 3-Methyl-1-hydroxybutyl-ThPP + Enzyme N6-(lipoyl)lysine and Thiamin diphosphate + [Dihydrolipoyllysine-residue (2-methylpropanoyl)transferase] S-(3-methylbutanoyl)dihydrolipoyllysine. 3-Methyl-1-hydroxybutyl-ThPP + Enzyme N6-(lipoyl)lysine <=> [Dihydrolipoyllysine-residue (2-methylpropanoyl)transferase] S-(3-methylbutanoyl)dihydrolipoyllysine + Thiamin diphosphate (R07602, EC 1.2.4.4). Catalysed by 2-oxoisovalerate dehydrogenase E1 component subunit alpha: CFN77_11485; 2-oxoisovalerate dehydrogenase E1 component subunit beta: CFN77_11480.
* Links Thiamin diphosphate + (S)-3-Methyl-2-oxopentanoic acid and 2-Methyl-1-hydroxybutyl-ThPP. (S)-3-Methyl-2-oxopentanoic acid + Thiamin diphosphate <=> 2-Methyl-1-hydroxybutyl-ThPP + CO2 (R07603, EC 1.2.4.4). Catalysed by 2-oxoisovalerate dehydrogenase E1 component subunit alpha: CFN77_11485; 2-oxoisovalerate dehydrogenase E1 component subunit beta: CFN77_11480.
* Links 2-Methyl-1-hydroxybutyl-ThPP + Enzyme N6-(lipoyl)lysine and Thiamin diphosphate + [Dihydrolipoyllysine-residue (2-methylpropanoyl)transferase] S-(2-methylbutanoyl)dihydrolipoyllysine. 2-Methyl-1-hydroxybutyl-ThPP + Enzyme N6-(lipoyl)lysine <=> [Dihydrolipoyllysine-residue (2-methylpropanoyl)transferase] S-(2-methylbutanoyl)dihydrolipoyllysine + Thiamin diphosphate (R07604, EC 1.2.4.4). Catalysed by 2-oxoisovalerate dehydrogenase E1 component subunit alpha: CFN77_11485; 2-oxoisovalerate dehydrogenase E1 component subunit beta: CFN77_11480.
* [Dihydrolipoyllysine-residue succinyltransferase] S-glutaryldihydrolipoyllysine => Enzyme N6-(dihydrolipoyl)lysine + Glutaryl-CoA. Glutaryl-CoA + Enzyme N6-(dihydrolipoyl)lysine <=> CoA + [Dihydrolipoyllysine-residue succinyltransferase] S-glutaryldihydrolipoyllysine (R02571, EC 2.3.1.61). Catalysed by 2-oxoglutarate dehydrogenase E2 component (dihydrolipoamide succinyltransferase): odhB (CFN77_10045).
* [Dihydrolipoyllysine-residue succinyltransferase] S-succinyldihydrolipoyllysine => Succinyl-CoA + Enzyme N6-(dihydrolipoyl)lysine. Succinyl-CoA + Enzyme N6-(dihydrolipoyl)lysine <=> CoA + [Dihydrolipoyllysine-residue succinyltransferase] S-succinyldihydrolipoyllysine (R02570, EC 2.3.1.61). Catalysed by 2-oxoglutarate dehydrogenase E2 component (dihydrolipoamide succinyltransferase): odhB.
* (R)-Lipoate => Lipoyl-AMP. ATP + (R)-Lipoate <=> Diphosphate + Lipoyl-AMP (R07770, EC 6.3.1.20). Catalysed by lipoate---protein ligase: CFN77_05145.
* Octanoic acid => [Lipoyl-carrier protein E2]-N6-octanoyl-L-lysine. ATP + Octanoic acid + Lipoyl-carrier protein E2 <=> [Lipoyl-carrier protein E2]-N6-octanoyl-L-lysine + AMP + Diphosphate (R12429, EC 6.3.1.20). Catalysed by lipoate---protein ligase: CFN77_05145.
* (R)-Lipoate => Lipoylprotein. ATP + (R)-Lipoate + Glycine cleavage system H <=> Lipoylprotein + AMP + Diphosphate (R12433, EC 6.3.1.20). Catalysed by lipoate---protein ligase: CFN77_05145.
* Dihydrolipoate => Dihydrolipoyl-AMP. ATP + Dihydrolipoate <=> Dihydrolipoyl-AMP + Diphosphate (R12434). Catalysed by lipoate---protein ligase: CFN77_05145.
* (R)-Lipoate => Enzyme N6-(lipoyl)lysine. ATP + (R)-Lipoate + Lipoyl-carrier protein E2 <=> Enzyme N6-(lipoyl)lysine + AMP + Diphosphate (R12449, EC 6.3.1.20). Catalysed by lipoate---protein ligase: CFN77_05145.

Modules complete in this genome:
* Glycine cleavage system (M00621)
* Pyruvate oxidation, pyruvate => acetyl-CoA (M00307)
* Lipoic acid biosynthesis, animals and bacteria, octanoyl-ACP => dihydrolipoyl-H => dihydrolipoyl-E2 (M00883)
